Organism: Asparagus officinalis
Source: MapMan bin assignment (PLAZA 5.0)

Subgroup 1 (2):
evm.TU.AsparagusV1_02.235.V1.1, evm.TU.AsparagusV1_07.376.V1.1

Subgroup 2 (5):
evm.TU.AsparagusV1_08.2607.V1.1, evm.TU.AsparagusV1_04.2331.V1.1, evm.TU.AsparagusV1_01.798.V1.1, evm.TU.AsparagusV1_04.75.V1.1, evm.TU.AsparagusV1_10.543.V1.1

Subgroup 3 (9):
evm.TU.AsparagusV1_08.928.V1.1, evm.TU.AsparagusV1_07.3035.V1.1, evm.TU.AsparagusV1_07.2903.V1.1, evm.TU.AsparagusV1_08.1240.V1.1, evm.TU.AsparagusV1_03.1087.V1.1, evm.TU.AsparagusV1_07.96.V1.1, evm.TU.AsparagusV1_02.66.V1.1, evm.TU.AsparagusV1_03.2162.V1.1, evm.TU.AsparagusV1_01.1968.V1.1

MapMan bin: Multi-process regulation > Rop-GTPase regulatory system > ROP GTPase effector activities
Identifier: 27.4.5
Parent bin: Multi-process regulation > Rop-GTPase regulatory system
Child terms with annotated genes: Multi-process regulation > Rop-GTPase regulatory system > ROP GTPase effector activities > GTPase effector (RIP) (2); Multi-process regulation > Rop-GTPase regulatory system > ROP GTPase effector activities > GTPase effector (RIC) (5); Multi-process regulation > Rop-GTPase regulatory system > ROP GTPase effector activities > GTPase effector (BDR) (9)
